Organism: Sphingomonas paeninsulae. Proteins placed by automatic annotation (unreviewed entries).

Sub-pathway: dimethylallyl diphosphate from (2E)-4-hydroxy-3-methylbutenyl diphosphate
Step 1 of 1: 4-hydroxy-3-methylbut-2-enyl diphosphate reductase (EC 1.17.7.4). Genes: ispH (D3Y57_16530, A0A494TIR0)
  dimethylallyl diphosphate + 2 oxidized [2Fe-2S]-[ferredoxin] + H2O = (2E)-4-hydroxy-3-methylbut-2-enyl diphosphate + 2 reduced [2Fe-2S]-[ferredoxin] + 2 H(+) [RHEA:24825]
  isopentenyl diphosphate + 2 oxidized [2Fe-2S]-[ferredoxin] + H2O = (2E)-4-hydroxy-3-methylbut-2-enyl diphosphate + 2 reduced [2Fe-2S]-[ferredoxin] + 2 H(+) [RHEA:24488]

Pathway: dimethylallyl diphosphate biosynthesis (isoprenoid biosynthesis) in Sphingomonas paeninsulae.
